Thiamine diphosphate biosynthesis in Leptobacterium flavescens

Class: Cofactor biosynthesis. Proteins placed by automatic annotation (unreviewed entries).

Sub-pathway: thiamine phosphate from 4-amino-2-methyl-5-diphosphomethylpyrimidine and 4-methyl-5-(2-phosphoethyl)-thiazole
Step 1 of 1: thiamine phosphate synthase (EC 2.5.1.3). Genes: thiE (GWK08_12635, A0A6P0UP73)
  2-[(2R,5Z)-2-carboxy-4-methylthiazol-5(2H)-ylidene]ethyl phosphate + 4-amino-2-methyl-5-(diphosphooxymethyl)pyrimidine + 2 H(+) = thiamine phosphate + CO2 + diphosphate [RHEA:47844]
  4-methyl-5-(2-phosphooxyethyl)-thiazole + 4-amino-2-methyl-5-(diphosphooxymethyl)pyrimidine + H(+) = thiamine phosphate + diphosphate [RHEA:22328]
  2-(2-carboxy-4-methylthiazol-5-yl)ethyl phosphate + 4-amino-2-methyl-5-(diphosphooxymethyl)pyrimidine + 2 H(+) = thiamine phosphate + CO2 + diphosphate [RHEA:47848]

Sub-pathway: thiamine diphosphate from thiamine phosphate
Step 1 of 1: thiamine-phosphate kinase (EC 2.7.4.16). Genes: thiL (GWK08_06925, A0A6P0UIN5)
  thiamine phosphate + ATP = thiamine diphosphate + ADP [RHEA:15913]

Not placed at a step:
Member: phosphomethylpyrimidine synthase (EC 4.1.99.17). Genes: thiC (GWK08_12620, A0A6P0UR96)
  5-amino-1-(5-phospho-beta-D-ribosyl)imidazole + S-adenosyl-L-methionine = 4-amino-2-methyl-5-(phosphooxymethyl)pyrimidine + CO + 5'-deoxyadenosine + formate + L-methionine + 3 H(+) [RHEA:24840]
Member: thiazole synthase (EC 2.8.1.10). Genes: thiG (GWK08_12640, A0A6P0UTY5)
  [ThiS sulfur-carrier protein]-C-terminal-Gly-aminoethanethioate + 2-iminoacetate + 1-deoxy-D-xylulose 5-phosphate = [ThiS sulfur-carrier protein]-C-terminal Gly-Gly + 2-[(2R,5Z)-2-carboxy-4-methylthiazol-5(2H)-ylidene]ethyl phosphate + 2 H2O + H(+) [RHEA:26297]
